Malonyl-CoA biosynthesis in Flavobacterium aquariorum

Class: Lipid metabolism. Proteins placed by automatic annotation (unreviewed entries).

Sub-pathway: malonyl-CoA from acetyl-CoA
Step 1 of 1: biotin carboxylase (EC 6.3.4.14). Genes: accC (DOS84_00500, A0A2W7TX43)
  N(6)-biotinyl-L-lysyl-[protein] + hydrogencarbonate + ATP = N(6)-carboxybiotinyl-L-lysyl-[protein] + ADP + phosphate + H(+) [RHEA:13501]
Step 1 of 1: acetyl-CoA carboxytransferase (EC 2.1.3.15). Genes: accD (DOS84_16160, A0A2W7TRT7), accA (DOS84_12860, A0A2W7VKM1)
  N(6)-carboxybiotinyl-L-lysyl-[protein] + acetyl-CoA = N(6)-biotinyl-L-lysyl-[protein] + malonyl-CoA [RHEA:54728]

Not placed at a step:
Other members. Genes: accC (DOS84_04965, A0A2W7VRZ2)
